AMP biosynthesis via de novo pathway in Armillaria solidipes

Class: Purine metabolism. Proteins placed by automatic annotation (unreviewed entries).

Sub-pathway: AMP from IMP
Step 1 of 2: adenylosuccinate synthase (EC 6.3.4.4). Genes: ARMSODRAFT_947886 (A0A2H3CI72)
  IMP + L-aspartate + GTP = N(6)-(1,2-dicarboxyethyl)-AMP + GDP + phosphate + 2 H(+) [RHEA:15753]
Step 2 of 2: adenylosuccinate lyase (EC 4.3.2.2). Genes: ARMSODRAFT_953521 (A0A2H3BTX4)
  (2S)-2-[5-amino-1-(5-phospho-beta-D-ribosyl)imidazole-4-carboxamido]succinate = 5-amino-1-(5-phospho-beta-D-ribosyl)imidazole-4-carboxamide + fumarate [RHEA:23920]
  N(6)-(1,2-dicarboxyethyl)-AMP = fumarate + AMP [RHEA:16853]
